Organism: Rattus norvegicus (translated from human by orthology)

Regulation collected from pathway and interaction resources:
- A6KC47 activates [this gene product] [SPIKE; PMID 11991950]
- Hnf4a acts on [this gene product] [SPIKE; PMID 16540586]
- Signalling regulators without a cited paper, each inhibits [this gene product]: A6J9A0, Cyp2b1, Cyp2b2, Cyp2d4 [Wang]
- Signalling regulators without a cited paper, each activates [this gene product]: Foxa1 [Wang]
- Nr1i2 (Nuclear receptor subfamily 1 group I member 2) induces transcription of [this gene product] [ARACNe-GTEx, ExTRI, GEREDB, NTNU.Curated, TRRUST, DoRothEA confidence D; PMID 14600250, 15919766, 16749864, 18096673, 19702536, 20167002, 20371638, 21292004, 24960263]
- Nr1i3 (Nuclear receptor subfamily 1 group I member 3) induces transcription of [this gene product] [ExTRI, GEREDB, NTNU.Curated, TRRUST, DoRothEA confidence D; PMID 11679585, 12181452, 15919766, 16749864, 18552123, 19702536, 20167002, 20371638, 24960263]
- Hnf4a induces transcription of [this gene product] [ARACNe-GTEx, DoRothEA-A, ExTRI, HTRI, HTRIdb, JASPAR, NTNU.Curated, PAZAR, TRRUST, DoRothEA confidence A; PMID 15919766, 16540586, 16882880, 18552123, 20086032, 21292004, 24960263, 7794915]
- Nr3c1 induces transcription of [this gene product] [ExTRI, NTNU.Curated; PMID 11679585, 17572486, 19702536, 24960263]
- Esr1 induces transcription of [this gene product] [ExTRI, NTNU.Curated; PMID 21493749, 24960263]
- Ppara (Peroxisome proliferator-activated receptor alpha) represses transcription of [this gene product] [ExTRI, GEREDB, NTNU.Curated, TRRUST, DoRothEA confidence D; PMID 17405874, 20178979]
- A6KI36 induces transcription of [this gene product] [TRRUST; PMID 21292004]
- Gata2 (Endothelial transcription factor GATA-2) induces transcription of [this gene product] [Pavlidis2021; PMID 19995889]
- Gata4 (Transcription factor GATA-4) induces transcription of [this gene product] [ExTRI, Pavlidis2021; PMID 19995889]
- Ppargc1a induces transcription of [this gene product] [TRRUST; PMID 16882880]
- Rorc induces transcription of [this gene product] [ExTRI, NTNU.Curated; PMID 19164466]
- Transcription factors without a cited paper, each regulates transcription of [this gene product]: A6J8I9 [TFe, DoRothEA confidence A]
- Binding partners, no direction known: Por [BioGRID, HINT, HPRD; PMID 19448135, 9398194]

Target: Cyp2c7
Identifier: A0A8I6AFV7